Nucleocytoplasmic transport - Trichechus manatus latirostris (Florida manatee)
KEGG pathway tmu03013
Organism: Trichechus manatus latirostris (Florida manatee) (Eukaryotes > Animals > Mammals > other Eutheria)
Derived from the reference map by orthology, which does not show that the pathway is active here.
Class: Genetic Information Processing > Translation

The exchange of molecules between the nucleus and cytoplasm is mediated through nuclear pore complexes (NPCs) embedded in the nuclear envelope. The NPC is composed of highly conserved, distinct structural modules: the inner pore ring, the cytoplasmic and nuclear rings as well as the cytoplasmic filaments and the nuclear basket. Nuclear transport receptors (e.g. importins and exportins) mediate translocation of cargos through the NPC. Cargo proteins harbouring a nuclear export signal (NES) bind to exportins and Ran-GTP to form an export complex in the nucleoplasm. Nuclear export of bulk mRNA is provided by the non-karyopherin transport proteins TAP-p15 in a Ran-GTP-independent manner. Several EJC factors are known to function in mRNA export.

## Genes
* 101340838: elongation factor 1-alpha 1 [K03231]
* EEF1A2 (101341199): elongation factor 1-alpha 2 [K03231]
* 101345397: elongation factor 1-alpha, oocyte form-like [K03231]
* 101357045: elongation factor 1-alpha, somatic form-like [K03231]
* SENP2 (101355118): sentrin-specific protease 2 isoform X2 [K03345; EC 3.4.22.68]
* NMD3 (101352218): 60S ribosomal export protein NMD3 [K07562]
* RAN (101345055): GTP-binding nuclear protein Ran [K07936]
* TPR (101343761): nucleoprotein TPR isoform X1 [K09291]
* UBE2I (101351925): SUMO-conjugating enzyme UBC9 [K10577]
* SUMO3 (101342274): small ubiquitin-related modifier 3 isoform X2 [K12160]
* SUMO1 (101347507): small ubiquitin-related modifier 1 [K12160]
* SUMO2 (101353551): small ubiquitin-related modifier 2 [K12160]
* RGPD4 (101354044): ranBP2-like and GRIP domain-containing protein 4 isoform X1 [K12172; EC 2.3.2.-]
* DDX39B (101341139): spliceosome RNA helicase DDX39B isoform X1 [K12812; EC 5.6.2.7]
* ACIN1 (101343564): apoptotic chromatin condensation inducer in the nucleus [K12875]
* RBM8A (101352282): RNA-binding protein 8A [K12876]
* MAGOHB (101347989): protein mago nashi homolog 2 [K12877]
* MAGOH (101355072): protein mago nashi homolog [K12877]
* THOC1 (101341542): THO complex subunit 1 [K12878]
* THOC2 (101345896): THO complex subunit 2 isoform X5 [K12879]
* THOC3 (101348072): THO complex subunit 3 [K12880]
* ALYREF (101340286): THO complex subunit 4 [K12881]
* NCBP1 (101340800): nuclear cap-binding protein subunit 1 isoform X4 [K12882]
* NCBP2 (101354323): nuclear cap-binding protein subunit 2 isoform X1 [K12883]
* EIF4A3 (101344118): eukaryotic initiation factor 4A-III [K13025; EC 5.6.2.7]
* PNN (101349701): pinin isoform X1 [K13114]
* SNUPN (101340442): snurportin-1 [K13151]
* SRRM1 (101351236): serine/arginine repetitive matrix protein 1 isoform X2 [K13171]
* THOC5 (101356311): THO complex subunit 5 homolog isoform X1 [K13174]
* THOC6 (101340895): THO complex subunit 6 homolog isoform X2 [K13175]
* THOC7 (101354626): THO complex subunit 7 homolog isoform X1 [K13176]
* SEC13 (101353092): protein SEC13 homolog [K14004]
* 101341638: nuclear RNA export factor 3 [K14284]
* 101342413: nuclear RNA export factor 3-like [K14284]
* 101342572: nuclear RNA export factor 2-like [K14284]
* 101342657: nuclear RNA export factor 2-like [K14284]
* 101343412: nuclear RNA export factor 3-like [K14284]
* 101343677: LOW QUALITY PROTEIN: nuclear RNA export factor 2-like [K14284]
* 101345001: nuclear RNA export factor 2-like [K14284]
* NXF1 (101362056): nuclear RNA export factor 1 isoform X1 [K14284]
* NXT2 (101351071): NTF2-related export protein 2 isoform X4 [K14285]
* NXT1 (101352883): NTF2-related export protein 1 [K14285]
* XPOT (101346153): exportin-T [K14288]
* XPO5 (101360331): exportin-5 [K14289]
* XPO1 (101356593): exportin-1 isoform X1 [K14290]
* PHAX (101361804): phosphorylated adapter RNA export protein [K14291]
* KPNB1 (101355525): importin subunit beta-1 [K14293]
* PYM1 (101357224): LOW QUALITY PROTEIN: partner of Y14 and mago [K14294]
* NUP50 (101346495): nuclear pore complex protein Nup50 [K14295]
* NUP153 (101359743): nuclear pore complex protein Nup153 [K14296]
* NUP98 (101348698): nuclear pore complex protein Nup98-Nup96 isoform X3 [K14297]
* RAE1 (101350684): mRNA export factor isoform X2 [K14298]
* SEH1L (101344349): nucleoporin SEH1 isoform X2 [K14299]
* NUP133 (101344892): nuclear pore complex protein Nup133 isoform X1 [K14300]
* NUP107 (101348897): nuclear pore complex protein Nup107 [K14301]
* NUP37 (101361171): nucleoporin Nup37 isoform X1 [K14302]
* NUP160 (101357083): nuclear pore complex protein Nup160 isoform X2 [K14303]
* NUP85 (101353303): nuclear pore complex protein Nup85 [K14304]
* NUP43 (101353701): nucleoporin Nup43 [K14305]
* NUP62 (101344646): nuclear pore glycoprotein p62 [K14306]
* NUP62CL (101346586): nucleoporin-62 C-terminal-like protein [K14306]
* NUP58 (101343982): nucleoporin p58/p45 isoform X1 [K14307]
* NUP54 (101359128): nucleoporin p54 [K14308]
* NUP93 (101354487): nuclear pore complex protein Nup93 isoform X1 [K14309]
* NUP205 (101361284): nuclear pore complex protein Nup205 [K14310]
* 101358052: nucleoporin NUP188 homolog [K14311]
* NUP155 (101344499): nuclear pore complex protein Nup155 isoform X1 [K14312]
* NUP35 (101347999): nucleoporin NUP53 isoform X2 [K14313]
* NUP210L (101343144): nuclear pore membrane glycoprotein 210-like [K14314]
* NUP210 (101350353): nuclear pore membrane glycoprotein 210 [K14314]
* NDC1 (101354240): nucleoporin NDC1 isoform X1 [K14315]
* POM121 (101341340): nuclear envelope pore membrane protein POM 121 [K14316]
* 101352927: LOW QUALITY PROTEIN: POM121-like protein 2 [K14316]
* NUP214 (101342921): nuclear pore complex protein Nup214 [K14317]
* NUP88 (101362026): nuclear pore complex protein Nup88 [K14318]
* RANGAP1 (101350128): ran GTPase-activating protein 1 isoform X1 [K14319]
* AAAS (101350450): aladin [K14320]
* NUP42 (101357634): nucleoporin-like protein 2 isoform X2 [K14321]
* CASC3 (101361438): protein CASC3 isoform X1 [K14323]
* SAP18 (101340670): histone deacetylase complex subunit SAP18 [K14324]
* RNPS1 (101359958): RNA-binding protein with serine-rich domain 1 [K14325]
* UPF1 (101361458): regulator of nonsense transcripts 1 isoform X2 [K14326; EC 5.6.2.5, 5.6.2.3]
* UPF2 (101351600): regulator of nonsense transcripts 2 [K14327]
* UPF3B (101344390): regulator of nonsense transcripts 3B isoform X2 [K14328]
* UPF3A (101361565): regulator of nonsense transcripts 3A isoform X1 [K14328]
* KPNA6 (101359786): importin subunit alpha-7 [K15042]
* KPNA7 (101346406): importin subunit alpha-8 [K15043]
* KPNA2 (101350882): importin subunit alpha-1 [K15043]
* TNPO3 (101346674): transportin-3 [K15436]
* CSE1L (101340680): exportin-2 (importin alpha re-exporter) [K18423]
* XPO7 (101355795): exportin-7 isoform X4 [K18460]
* 101342790: LOW QUALITY PROTEIN: ATP-dependent RNA helicase DDX19A [K18655; EC 5.6.2.7]
* 101343039: ATP-dependent RNA helicase DDX19B [K18655; EC 5.6.2.7]
* GLE1 (101353394): nucleoporin GLE1 [K18723]
* TNPO2 (101357685): transportin-2 [K18727]
* TNPO1 (101340628): transportin-1 [K18752]
* 101353392: LOW QUALITY PROTEIN: transportin-1-like [K18752]
* IPO8 (101358171): importin-8 isoform X1 [K18755]
* IPO4 (101345855): importin-4 [K20221]
* IPO5 (101347369): importin-5 [K20222]
* IPO7 (101348313): importin-7 [K20223]
* IPO9 (101343170): importin-9 [K20224]
* TMEM33 (101351620): transmembrane protein 33 isoform X1 [K20724]
* KPNA1 (101343325): importin subunit alpha-5 isoform X2 [K23940]
* 101355928: ran-binding protein 17 [K24115]
* AHCTF1 (101355951): protein ELYS [K25129]
* IPO11 (101354827): importin-11 [K25201]
* XPO4 (101340935): exportin-4 [K25203]
* XPO6 (101356155): exportin-6 [K25204]
